Molybdopterin biosynthesis in Pedobacter duraquae

Class: Cofactor biosynthesis. Proteins placed by automatic annotation (unreviewed entries).

Member: molybdopterin adenylyltransferase (EC 2.7.7.75). Genes: CLV32_4191 (A0A4V3C2T3)
  molybdopterin + ATP + H(+) = adenylyl-molybdopterin + diphosphate [RHEA:31331]
Member: molybdopterin molybdotransferase (EC 2.10.1.1). Genes: CLV32_4187 (A0A4R6IF78)
  adenylyl-molybdopterin + molybdate = Mo-molybdopterin + AMP + H(+) [RHEA:35047]
Member: GTP 3',8-cyclase (EC 4.1.99.22). Genes: CLV32_4186 (A0A4R6ICJ3), moaA (CLV32_1469, A0A4R6IKA2)
  GTP + AH2 + S-adenosyl-L-methionine = (8S)-3',8-cyclo-7,8-dihydroguanosine 5'-triphosphate + 5'-deoxyadenosine + L-methionine + A + H(+) [RHEA:49576]
